# Biosynthesis of various plant secondary metabolites - Legionella antarctica
KEGG pathway lant00999
Organism: Legionella antarctica (Prokaryotes > Bacteria > other Gammaproteobacteria > Legionella)
Derived from the reference map by orthology, which does not show that the pathway is active here.
Only part of this genome's gene assignments is listed here.
Class: Metabolism > Biosynthesis of other secondary metabolites

## Reactions
* L-Methionine => S-Adenosyl-L-methionine. Orthophosphate + Diphosphate + S-Adenosyl-L-methionine <=> ATP + L-Methionine + H2O (R00177, EC 2.5.1.6). Catalysed by S-adenosylmethionine synthetase: metK (TUM19329_26900).
* 3-Dehydroshikimate => 3,5-Dehydroshikimate. 3-Dehydroshikimate + NADP+ <=> 3,5-Dehydroshikimate + NADPH + H+ (R12885, EC 1.1.1.25). Catalysed by shikimate dehydrogenase: aroE (TUM19329_33190).
